Starch and sucrose metabolism - Naegleria gruberi
KEGG pathway ngr00500
Organism: Naegleria gruberi (Eukaryotes > Protists > Heterolobosea > Tetramitia)
Genes are placed on KEGG's reference pathway by orthology. The organism may not use every step.
Class: Metabolism > Carbohydrate metabolism

[Reactions]
* D-Glucose 1-phosphate => UDP-glucose. UTP + D-Glucose 1-phosphate <=> Diphosphate + UDP-glucose (R00289, EC 2.7.7.9). Catalysed by UTP--glucose-1-phosphate uridylyltransferase: NAEGRDRAFT_81056.
* D-Glucose 1-phosphate <=> D-Glucose 6-phosphate (R08639, EC 5.4.2.2). Catalysed by phosphoglucomutase: NAEGRDRAFT_39110, NAEGRDRAFT_82954.
* D-Glucose => D-Glucose 6-phosphate. ATP + D-Glucose <=> ADP + D-Glucose 6-phosphate (R00299, EC 2.7.1.2). Catalysed by glucokinase: NAEGRDRAFT_81163.
* D-Glucose 6-phosphate <=> D-Fructose 6-phosphate (R00771, EC 5.3.1.9). Catalysed by glucose-6-phosphate isomerase: NAEGRDRAFT_924.
* UDP-glucose + D-Glucose 6-phosphate => alpha,alpha'-Trehalose 6-phosphate. UDP-glucose + alpha-D-Glucose 6-phosphate <=> UDP + alpha,alpha'-Trehalose 6-phosphate (R02737, EC 2.4.1.15). Catalysed by trehalose 6-phosphate synthase: NAEGRDRAFT_30236.
* alpha,alpha'-Trehalose 6-phosphate => alpha,alpha-Trehalose. alpha,alpha'-Trehalose 6-phosphate + H2O <=> alpha,alpha-Trehalose + Orthophosphate (R02778, EC 3.1.3.12). Catalysed by trehalose 6-phosphate phosphatase: NAEGRDRAFT_69002.
* Cellobiose => D-Glucose. Cellobiose + H2O <=> 2 D-Glucose (R00306, EC 3.2.1.21). Catalysed by beta-glucosidase: NAEGRDRAFT_68368.
* Cellulose => Cellodextrin. Cellulose + H2O <=> Cellulose + Cellodextrin (R11307, EC 3.2.1.4). Catalysed by endoglucanase: NAEGRDRAFT_53412.
* Cellodextrin => Cellobiose + D-Glucose. Cellodextrin + (n-2) H2O <=> (n-2) D-Glucose + Cellobiose (R02887, EC 3.2.1.21). Catalysed by beta-glucosidase: NAEGRDRAFT_68368.
* Cellodextrin <=> Cellobiose (R11308, EC 3.2.1.4). Catalysed by endoglucanase: NAEGRDRAFT_53412.
* ADP-glucose => D-Glucose 1-phosphate. ADP-glucose + H2O <=> AMP + D-Glucose 1-phosphate (R00951, EC 3.6.1.21). Catalysed by ADP-sugar diphosphatase: NAEGRDRAFT_31803.
* Starch <=> Dextrin + Maltose (R02112, EC 3.2.1.1, 3.2.1.2). Catalysed by alpha-amylase: NAEGRDRAFT_34178; beta-amylase: NAEGRDRAFT_78497, NAEGRDRAFT_82846.
* Maltose => D-Glucose. Maltose + H2O <=> 2 D-Glucose (R00028, EC 3.2.1.20). Catalysed by lysosomal alpha-glucosidase: NAEGRDRAFT_39431, NAEGRDRAFT_70309.
* Maltodextrin => Maltose. Maltodextrin + H2O <=> Maltose (R11262, EC 3.2.1.1, 3.2.1.2). Catalysed by alpha-amylase: NAEGRDRAFT_34178; beta-amylase: NAEGRDRAFT_78497, NAEGRDRAFT_82846.
* UDP-glucose => D-Glucose 1-phosphate. UDP-glucose + H2O <=> UMP + D-Glucose 1-phosphate (R00287, EC 3.6.1.9). Catalysed by ectonucleotide pyrophosphatase/phosphodiesterase family member 1/3: NAEGRDRAFT_63323.
* Sucrose => D-Glucose + D-Fructose. Sucrose + H2O <=> D-Fructose + D-Glucose (R00801, EC 3.2.1.20). Catalysed by lysosomal alpha-glucosidase: NAEGRDRAFT_39431, NAEGRDRAFT_70309.
* D-Fructose => D-Fructose 6-phosphate. ATP + D-Fructose <=> ADP + D-Fructose 6-phosphate (R00760, EC 2.7.1.4). Catalysed by fructokinase: NAEGRDRAFT_69011.
* beta-D-Glucoside => D-Glucose. beta-D-Glucoside + H2O <=> D-Glucose + ROH (R03527, EC 3.2.1.21). Catalysed by beta-glucosidase: NAEGRDRAFT_68368.
